NAD(+) biosynthesis in Nyctiprogne leucopyga

Class: Cofactor biosynthesis. Proteins placed by automatic annotation (unreviewed entries).

Sub-pathway: nicotinate D-ribonucleotide from nicotinate
Step 1 of 1: nicotinate phosphoribosyltransferase (EC 6.3.4.21). Genes: Naprt (NYCLEU_R13376, A0A7L4CJ37)
  5-phospho-alpha-D-ribose 1-diphosphate + nicotinate + ATP + H2O = nicotinate beta-D-ribonucleotide + ADP + phosphate + diphosphate [RHEA:36163]

Sub-pathway: deamido-NAD(+) from nicotinate D-ribonucleotide
Step 1 of 1: nicotinate-nucleotide adenylyltransferase (EC 2.7.7.18); nicotinamide-nucleotide adenylyltransferase (EC 2.7.7.1). Genes: Nmnat1 (NYCLEU_R08947, A0A7L4CH32), Nmnat3 (NYCLEU_R10632, A0A7L4CMT1)
  nicotinate beta-D-ribonucleotide + ATP + H(+) = deamido-NAD(+) + diphosphate [RHEA:22860]
  beta-nicotinamide D-ribonucleotide + ATP + H(+) = diphosphate + NAD(+) [RHEA:21360]

Sub-pathway: NAD(+) from deamido-NAD(+) (L-Gln route)
Step 1 of 1: NAD(+) synthase (glutamine-hydrolyzing) (EC 6.3.5.1). Genes: Nadsyn1 (NYCLEU_R04127, A0A7L4CMR1)
  deamido-NAD(+) + L-glutamine + ATP + H2O = L-glutamate + AMP + diphosphate + NAD(+) + H(+) [RHEA:24384]
